Organism: Acinetobacter qingfengensis. Proteins placed by automatic annotation (unreviewed entries).

Sub-pathway: (S)-ureidoglycolate from allantoate (aminidohydrolase route)
Step 1 of 1: allantoicase (EC 3.5.3.4). Genes: alc (BJI46_12620, A0A1E7R8R2)
  allantoate + H2O = (S)-ureidoglycolate + urea [RHEA:11016]

Pathway: (S)-allantoin degradation (nitrogen metabolism) in Acinetobacter qingfengensis.
